Nutrient uptake > sulfur assimilation > sulfate assimilation
Vaccinium macrocarpon, MapMan bin assignment (PLAZA 5.0)

Identifier: 25.2.1
Parent bin: Nutrient uptake > sulfur assimilation
Child terms with annotated genes: Nutrient uptake > sulfur assimilation > sulfate assimilation > ATP sulfurylase (APS) (3); Nutrient uptake > sulfur assimilation > sulfate assimilation > adenosine phosphosulfate kinase (APK) (2); Nutrient uptake > sulfur assimilation > sulfate assimilation > (phospho)adenosine phosphosulfate reductase (APR) (2); Nutrient uptake > sulfur assimilation > sulfate assimilation > Fd-dependent sulfite reductase (SIR) (1)

Nutrient uptake > sulfur assimilation > sulfate assimilation > ATP sulfurylase (APS) (3):
vmacro08385, vmacro15382, vmacro21715

Nutrient uptake > sulfur assimilation > sulfate assimilation > adenosine phosphosulfate kinase (APK) (2):
- vmacro18026
- vmacro12566

Nutrient uptake > sulfur assimilation > sulfate assimilation > (phospho)adenosine phosphosulfate reductase (APR) (2):
vmacro22536, vmacro02225

Nutrient uptake > sulfur assimilation > sulfate assimilation > Fd-dependent sulfite reductase (SIR) (1):
vmacro04150
